Tyrosine metabolism - Pseudomonas savastanoi pv. phaseolicola 1448A
KEGG pathway psp00350
Organism: Pseudomonas savastanoi pv. phaseolicola 1448A (Prokaryotes > Bacteria > other Gammaproteobacteria > Pseudomonas)
Genes are placed on KEGG's reference pathway by orthology. The organism may not use every step.
Class: Metabolism > Amino acid metabolism

[Tyrosine degradation, tyrosine => homogentisate (module M00044, complete in this genome)]
1) L-Tyrosine <=> 3-(4-Hydroxyphenyl)pyruvate. L-Tyrosine + 2-Oxoglutarate <=> 3-(4-Hydroxyphenyl)pyruvate + L-Glutamate (R00734, EC 2.6.1.1, 2.6.1.57, 2.6.1.9). Catalysed by aspartate aminotransferase: aspB (PSPPH_2453); histidinol-phosphate aminotransferase: hisC (PSPPH_4136); aromatic-amino-acid transaminase: aspC (PSPPH_1939), tyrB (PSPPH_4927).
2) 3-(4-Hydroxyphenyl)pyruvate => Homogentisate. 3-(4-Hydroxyphenyl)pyruvate + Oxygen <=> Homogentisate + CO2 (R02521, EC 1.13.11.27). Catalysed by 4-hydroxyphenylpyruvate dioxygenase: hppD (PSPPH_3250).
3) Homogentisate => 4-Maleylacetoacetate. Homogentisate + Oxygen <=> 4-Maleylacetoacetate (R02519, EC 1.13.11.5). Catalysed by homogentisate 1,2-dioxygenase: hmgA (PSPPH_3246).
4) 4-Maleylacetoacetate <=> 4-Fumarylacetoacetate (R03181, EC 5.2.1.2). Catalysed by maleylacetoacetate isomerase: maiA (PSPPH_3251).
5) 4-Fumarylacetoacetate => Acetoacetate + Fumarate. Acetoacetate + Fumarate <=> 4-Fumarylacetoacetate + H2O (R01364, EC 3.7.1.2). Catalysed by fumarylacetoacetase: fahA (PSPPH_3245).

[Further reactions]
Tyramine => 4-Hydroxyphenylacetaldehyde. Tyramine + H2O + Oxygen <=> 4-Hydroxyphenylacetaldehyde + Ammonia + Hydrogen peroxide (R02382, EC 1.4.3.4). Catalysed by monoamine oxidase: PSPPH_0446, PSPPH_2349.
Succinate semialdehyde => Succinate. Succinate semialdehyde + NAD+ + H2O <=> Succinate + NADH + H+ (R00713, EC 1.2.1.16). Catalysed by succinate-semialdehyde dehydrogenase / glutarate-semialdehyde dehydrogenase: gabD1 (PSPPH_0096), gabD2 (PSPPH_2572).
Succinate semialdehyde => Succinate. Succinate semialdehyde + NADP+ + H2O <=> Succinate + NADPH + H+ (R00714, EC 1.2.1.16, 1.2.1.79). Catalysed by succinate-semialdehyde dehydrogenase / glutarate-semialdehyde dehydrogenase: gabD1, gabD2.
Dopamine => 3,4-Dihydroxyphenylacetaldehyde. Dopamine + H2O + Oxygen <=> 3,4-Dihydroxyphenylacetaldehyde + Ammonia + Hydrogen peroxide (R04300, EC 1.4.3.4). Catalysed by monoamine oxidase: PSPPH_0446, PSPPH_2349.
3-Methoxytyramine => 3-Methoxy-4-hydroxyphenylacetaldehyde. 3-Methoxytyramine + H2O + Oxygen <=> 3-Methoxy-4-hydroxyphenylacetaldehyde + Hydrogen peroxide + Ammonia (R04890, EC 1.4.3.4). Catalysed by monoamine oxidase: PSPPH_0446, PSPPH_2349.
L-Noradrenaline => 3,4-Dihydroxymandelaldehyde. L-Noradrenaline + H2O + Oxygen <=> 3,4-Dihydroxymandelaldehyde + Ammonia + Hydrogen peroxide (R02532, EC 1.4.3.4). Catalysed by monoamine oxidase: PSPPH_0446, PSPPH_2349.
L-Normetanephrine => 3-Methoxy-4-hydroxyphenylglycolaldehyde. L-Normetanephrine + H2O + Oxygen <=> 3-Methoxy-4-hydroxyphenylglycolaldehyde + Ammonia + Hydrogen peroxide (R04893, EC 1.4.3.4). Catalysed by monoamine oxidase: PSPPH_0446, PSPPH_2349.
L-Adrenaline => 3,4-Dihydroxymandelaldehyde. L-Adrenaline + H2O + Oxygen <=> 3,4-Dihydroxymandelaldehyde + Methylamine + Hydrogen peroxide (R02919, EC 1.4.3.4). Catalysed by monoamine oxidase: PSPPH_0446, PSPPH_2349.
L-Metanephrine => 3-Methoxy-4-hydroxyphenylglycolaldehyde. L-Metanephrine + H2O + Oxygen <=> 3-Methoxy-4-hydroxyphenylglycolaldehyde + Hydrogen peroxide + Methylamine (R04894, EC 1.4.3.4). Catalysed by monoamine oxidase: PSPPH_0446, PSPPH_2349.
3,4-Dihydroxyphenylethyleneglycol <=> 3,4-Dihydroxymandelaldehyde. 3,4-Dihydroxyphenylethyleneglycol + NAD+ <=> 3,4-Dihydroxymandelaldehyde + NADH + H+ (R04880, EC 1.1.1.1). Catalysed by S-(hydroxymethyl)glutathione dehydrogenase / alcohol dehydrogenase: adhC (PSPPH_3816); alcohol dehydrogenase: adhB (PSPPH_3994).

[Modules complete in this genome]
Tyrosine degradation, tyrosine => homogentisate (M00044)
